Carbapenem biosynthesis - Flexistipes sinusarabici
KEGG pathway fsi00332
Organism: Flexistipes sinusarabici (Prokaryotes > Bacteria > Deferribacterota > Flexistipes)
Projected from a reference pathway through KEGG orthologs, so not all of it need apply to this organism.
Only part of this genome's gene assignments is listed here.
Class: Metabolism > Biosynthesis of other secondary metabolites

Reactions
L-Glutamate => L-Glutamyl 5-phosphate. ATP + L-Glutamate <=> ADP + L-Glutamyl 5-phosphate (R00239, EC 2.7.2.11). Catalysed by glutamate 5-kinase: Flexsi_1392.
